Coenzyme F0 biosynthesis in Lentzea xinjiangensis

Class: Cofactor biosynthesis. Proteins placed by automatic annotation (unreviewed entries).

Member: 5-amino-6-(D-ribitylamino)uracil--L-tyrosine 4-hydroxyphenyl transferase (EC 2.5.1.147); 7,8-didemethyl-8-hydroxy-5-deazariboflavin synthase (EC 4.3.1.32). Genes: SAMN05216188_101930 (A0A1H9BTZ2)
  5-amino-6-(D-ribitylamino)uracil + L-tyrosine + S-adenosyl-L-methionine = 5-amino-5-(4-hydroxybenzyl)-6-(D-ribitylimino)-5,6-dihydrouracil + 2-iminoacetate + 5'-deoxyadenosine + L-methionine + H(+) [RHEA:55200]
  5-amino-5-(4-hydroxybenzyl)-6-(D-ribitylimino)-5,6-dihydrouracil + S-adenosyl-L-methionine = 7,8-didemethyl-8-hydroxy-5-deazariboflavin + 5'-deoxyadenosine + L-methionine + NH4(+) + H(+) [RHEA:55204]
